Organism: Stegodyphus mimosarum. Proteins placed by automatic annotation (unreviewed entries).

Member: molybdopterin molybdotransferase (EC 2.10.1.1); molybdopterin adenylyltransferase (EC 2.7.7.75). Genes: X975_09047 (A0A087USH5)
  adenylyl-molybdopterin + molybdate = Mo-molybdopterin + AMP + H(+) [RHEA:35047]
  molybdopterin + ATP + H(+) = adenylyl-molybdopterin + diphosphate [RHEA:31331]
Member: cyclic pyranopterin monophosphate synthase (EC 4.6.1.17); GTP 3',8-cyclase (EC 4.1.99.22). Genes: X975_05568 (A0A087T9V9)
  (8S)-3',8-cyclo-7,8-dihydroguanosine 5'-triphosphate = cyclic pyranopterin phosphate + diphosphate [RHEA:49580]
  GTP + AH2 + S-adenosyl-L-methionine = (8S)-3',8-cyclo-7,8-dihydroguanosine 5'-triphosphate + 5'-deoxyadenosine + L-methionine + A + H(+) [RHEA:49576]
Other members. Genes: X975_05105 (A0A087TB82), X975_03434 (A0A087UT43)

Pathway: molybdopterin biosynthesis (cofactor biosynthesis) in Stegodyphus mimosarum.
